One subsystem of AGORA2 Bifidobacterium animalis ERR2221337, a genome-scale metabolic model of Bifidobacterium animalis ERR2221337, version 2.01: 18 reactions and 17 genes.

1. alcohol dehydrogenase (ethanol), EC 1.1.1.1, 1.1.1.71
   Ethanol + NAD+ ⇌ Acetaldehyde + H+ + NADH  (cytosol)
   Genes: ERR2221337.contigs.RAST.CDS.717 or ERR2221337.contigs.RAST.CDS.915
   Rhea 25293; KEGG R00754; MetaNetX MNXR95725

2. Enolase, EC 4.2.1.11
   D-Glycerate 2-phosphate ⇌ H2O + Phosphoenolpyruvate  (cytosol)
   Genes: ERR2221337.contigs.RAST.CDS.1159
   Rhea 10167; KEGG R00658; MetaNetX MNXR97932

3. Pyruvate Kinase, EC 2.7.1.40
   ADP + H+ + Phosphoenolpyruvate → ATP + Pyruvate  (cytosol)
   Genes: ERR2221337.contigs.RAST.CDS.1192
   Rhea 18160; KEGG R00200; MetaNetX MNXR103371

4. L-Lactate Dehydrogenase, EC 1.1.1.27
   L-lactate + NAD+ ⇌ H+ + NADH + Pyruvate  (cytosol)
   Genes: ERR2221337.contigs.RAST.CDS.858 or ERR2221337.contigs.RAST.CDS.391
   Rhea 23447; KEGG R00703; MetaNetX MNXR101040

5. glucose-1-phosphate adenylyltransferase, EC 2.7.7.27
   ATP + D-Glucose 1-phosphate + H+ → ADP alpha-D-glucoside(2-) + Diphosphate  (cytosol)
   Genes: ERR2221337.contigs.RAST.CDS.1263 and unknown gene
   MetaNetX MNXR33815

6. Hexokinase (D-Glucose:ATP), EC 2.7.1.1, 2.7.1.2
   ATP + D-glucose → ADP + D-Glucose 6-phosphate + H+  (cytosol)
   Rhea 17828; KEGG R00299; MetaNetX MNXR100612

7. alpha-D-Glucose 6-phosphate ketol-isomerase, EC 5.3.1.9
   D-Glucose 6-phosphate ⇌ beta-D-glucose 6-phosphate  (cytosol)
   Genes: ERR2221337.contigs.RAST.CDS.826
   MetaNetX MNXR69084

8. beta-D-Glucose 6-phosphate ketol-isomerase, EC 5.3.1.9
   beta-D-glucose 6-phosphate ⇌ D-Fructose 6-phosphate  (cytosol)
   Genes: ERR2221337.contigs.RAST.CDS.826
   MetaNetX MNXR82946

9. Phosphofructokinase, EC 2.7.1.11
   ATP + D-Fructose 6-phosphate → ADP + D-Fructose 1,6-bisphosphate + H+  (cytosol)
   MetaNetX MNXR102507

10. Fructose-Bisphosphate Aldolase, EC 4.1.2.13
   D-Fructose 1,6-bisphosphate ⇌ Dihydroxyacetone phosphate + Glyceraldehyde 3-phosphate  (cytosol)
   Genes: ERR2221337.contigs.RAST.CDS.713
   Rhea 14732; KEGG R01068; MetaNetX MNXR99459

11. Triose-Phosphate Isomerase, EC 5.3.1.1
   Dihydroxyacetone phosphate ⇌ Glyceraldehyde 3-phosphate  (cytosol)
   Genes: ERR2221337.contigs.RAST.CDS.1329
   KEGG R01015; MetaNetX MNXR104918

12. Glyceraldehyde-3-Phosphate Dehydrogenase, EC 1.2.1.12, 1.2.1.59
   Glyceraldehyde 3-phosphate + NAD+ + phosphate ⇌ 3-Phospho-D-glyceroyl phosphate + H+ + NADH  (cytosol)
   Genes: ERR2221337.contigs.RAST.CDS.336
   Rhea 10303; KEGG R01061; MetaNetX MNXR100040

13. Phosphoglycerate Kinase, EC 2.7.2.3
   3-Phospho-D-glycerate + ATP ⇌ 3-Phospho-D-glyceroyl phosphate + ADP  (cytosol)
   Genes: ERR2221337.contigs.RAST.CDS.1328
   Rhea 14804; KEGG R01512; MetaNetX MNXR102538

14. Glucose-6-Phosphate Isomerase, EC 5.3.1.9
   D-Glucose 6-phosphate ⇌ D-Fructose 6-phosphate  (cytosol)
   Genes: ERR2221337.contigs.RAST.CDS.826
   MetaNetX MNXR102535

15. Phosphoglucomutase, EC 5.4.2.2, 5.4.2.5, 5.4.2.8
   D-Glucose 1-phosphate ⇌ D-Glucose 6-phosphate  (cytosol)
   Genes: ERR2221337.contigs.RAST.CDS.1176 or ERR2221337.contigs.RAST.CDS.962
   KEGG R08639; MetaNetX MNXR102548

16. pyruvate dehydrogenase (dihydrolipoamide dehydrogenase), EC 1.8.1.4
   dihydrolipoamide + NAD+ → H+ + lipoamide + NADH  (cytosol)
   Genes: ERR2221337.contigs.RAST.CDS.1465
   MetaNetX MNXR55548

17. Phosphofructokinase, EC 2.7.1.11
   ATP + D-Tagatose 6-phosphate → ADP + H+ + D-Tagatose 1,6-biphosphate  (cytosol)
   MetaNetX MNXR4173

18. Phosphoglycerate Mutase, EC 5.4.2.1, 5.4.2.11, 5.4.2.12
   D-Glycerate 2-phosphate ⇌ 3-Phospho-D-glycerate  (cytosol)
   Genes: ERR2221337.contigs.RAST.CDS.982 or ERR2221337.contigs.RAST.CDS.1422
   Rhea 15904; KEGG R01518; MetaNetX MNXR102547

Genes: ERR2221337.contigs.RAST.CDS.717, ERR2221337.contigs.RAST.CDS.915, ERR2221337.contigs.RAST.CDS.1159, ERR2221337.contigs.RAST.CDS.713, ERR2221337.contigs.RAST.CDS.826, ERR2221337.contigs.RAST.CDS.336, ERR2221337.contigs.RAST.CDS.1263, ERR2221337.contigs.RAST.CDS.858, ERR2221337.contigs.RAST.CDS.391, ERR2221337.contigs.RAST.CDS.1465, ERR2221337.contigs.RAST.CDS.1328, ERR2221337.contigs.RAST.CDS.982, ERR2221337.contigs.RAST.CDS.1422, ERR2221337.contigs.RAST.CDS.1176, ERR2221337.contigs.RAST.CDS.962, ERR2221337.contigs.RAST.CDS.1192, ERR2221337.contigs.RAST.CDS.1329

Subsystem: Glycolysis/gluconeogenesis